One subsystem of AGORA2 Bacteroides xylanisolvens ERR1022297, a genome-scale metabolic model of Bacteroides xylanisolvens ERR1022297, version 2.01: 13 reactions and 16 genes.

- D-ribulose 5-phosphate(2-) ⇌ D-Arabinose 5-phosphate in the cytosol. arabinose-5-phosphate isomerase (EC 5.3.1.13), encoded by ERR1022297.contigs.RAST.CDS.3727 or ERR1022297.contigs.RAST.CDS.6129.
- D-Altronate → 2-Dehydro-3-deoxy-D-gluconate + H2O in the cytosol. altronate hydrolase (EC 4.2.1.7), encoded by ERR1022297.contigs.RAST.CDS.1237.
- 2-Dehydro-3-deoxy-D-gluconate + ATP → 2-Dehydro-3-deoxy-D-gluconate 6-phosphate + ADP + H+ in the cytosol. 2-dehydro-3-deoxygluconokinase (EC 2.7.1.178, 2.7.1.45), encoded by ERR1022297.contigs.RAST.CDS.1235.
- L-arabinose ⇌ L-Ribulose in the cytosol. L-arabinose isomerase (EC 5.3.1.4), encoded by ERR1022297.contigs.RAST.CDS.5081.
- D-glucuronate ⇌ D-Fructuronate in the cytosol. glucuronate isomerase (D-glucuronate) (EC 5.3.1.12), encoded by ERR1022297.contigs.RAST.CDS.6352.
- D-Mannonate + NAD+ ⇌ D-Fructuronate + H+ + NADH in the cytosol. Mannonate oxidoreductase (EC 1.1.1.57), encoded by ERR1022297.contigs.RAST.CDS.2348 or ERR1022297.contigs.RAST.CDS.365.
- D-Galacturonate ⇌ D-Tagaturonate in the cytosol. glucuronate isomerase (D-galacturonate) (EC 5.3.1.12), encoded by ERR1022297.contigs.RAST.CDS.6352.
- D-Altronate + NAD+ ⇌ H+ + NADH + D-Tagaturonate in the cytosol. tagaturonate reductase (EC 1.1.1.58), encoded by ERR1022297.contigs.RAST.CDS.6354.
- D-Mannonate → 2-Dehydro-3-deoxy-D-gluconate + H2O in the cytosol. D-mannonate hydrolyase (EC 4.2.1.8), encoded by ERR1022297.contigs.RAST.CDS.2349 or ERR1022297.contigs.RAST.CDS.364.
- L-Ribulose 5-phosphate ⇌ D-xylulose 5-phosphate(2-) in the cytosol. L-ribulose-phosphate 4-epimerase (EC 5.1.3.4), encoded by ERR1022297.contigs.RAST.CDS.1255 or ERR1022297.contigs.RAST.CDS.5082.
- ATP + L-xylulose ⇌ ADP + H+ + L-Xylulose 1-phosphate in the cytosol. Rhamnulokinase (EC 2.7.1.5), encoded by ERR1022297.contigs.RAST.CDS.7134.
- H2O + 2 NAD+ + UDPglucose ⇌ 3 H+ + 2 NADH + UDP-D-glucuronate in the cytosol. UDPglucoseNAD+ oxidoreductase (EC 1.1.1.22), encoded by ERR1022297.contigs.RAST.CDS.5828.
- aldehydo-D-xylose ⇌ D-xylulose in the cytosol. xylose isomerase (EC 5.3.1.5), encoded by ERR1022297.contigs.RAST.CDS.1389.

Genes: ERR1022297.contigs.RAST.CDS.3727, ERR1022297.contigs.RAST.CDS.6129, ERR1022297.contigs.RAST.CDS.1237, ERR1022297.contigs.RAST.CDS.5081, ERR1022297.contigs.RAST.CDS.1235, ERR1022297.contigs.RAST.CDS.6352, ERR1022297.contigs.RAST.CDS.2348, ERR1022297.contigs.RAST.CDS.365, ERR1022297.contigs.RAST.CDS.2349, ERR1022297.contigs.RAST.CDS.364, ERR1022297.contigs.RAST.CDS.1255, ERR1022297.contigs.RAST.CDS.5082, ERR1022297.contigs.RAST.CDS.7134, ERR1022297.contigs.RAST.CDS.6354, ERR1022297.contigs.RAST.CDS.5828, ERR1022297.contigs.RAST.CDS.1389

Subsystem: Pentose and glucuronate interconversions